A KEGG organism pathway
Organism: Xylanibacter ruminicola (Prokaryotes > Bacteria > Bacteroidota > Xylanibacter)
Projected from a reference pathway through KEGG orthologs, so not all of it need apply to this organism.

Reactions
  L-Aspartate => L-Asparagine. ATP + L-Aspartate + Ammonia <=> AMP + Diphosphate + L-Asparagine (R00483, EC 6.3.1.1). Catalysed by aspartate--ammonia ligase: asnA (PRU_1711).
  Dhurrin => (S)-4-Hydroxymandelonitrile. Dhurrin + H2O <=> (S)-4-Hydroxymandelonitrile + beta-D-Glucose (R10035, EC 3.2.1.21). Catalysed by beta-glucosidase: PRU_2786, PRU_2590, PRU_1956, PRU_1167, bglX (PRU_0416), PRU_2693, PRU_2730, PRU_1940, PRU_2312, PRU_1812, PRU_2655.
  Glycine <=> L-Serine. 5,10-Methylenetetrahydrofolate + Glycine + H2O <=> Tetrahydrofolate + L-Serine (R00945, EC 2.1.2.1). Catalysed by glycine hydroxymethyltransferase: glyA (PRU_0635).
  Prunasin => Mandelonitrile. Prunasin + H2O <=> Mandelonitrile + D-Glucose (R02558, EC 3.2.1.21). Catalysed by beta-glucosidase: PRU_2786, PRU_2590, PRU_1956, PRU_1167, bglX, PRU_2693, PRU_2730, PRU_1940, PRU_2312, PRU_1812, PRU_2655.
  Amygdalin => Prunasin. Prunasin + D-Glucose <=> Amygdalin + H2O (R02985, EC 3.2.1.21). Catalysed by beta-glucosidase: PRU_2786, PRU_2590, PRU_1956, PRU_1167, bglX, PRU_2693, PRU_2730, PRU_1940, PRU_2312, PRU_1812, PRU_2655.
  Lotaustralin => (2R)-2-Hydroxy-2-methylbutanenitrile. Lotaustralin + H2O <=> (2R)-2-Hydroxy-2-methylbutanenitrile + beta-D-Glucose (R10039, EC 3.2.1.21). Catalysed by beta-glucosidase: PRU_2786, PRU_2590, PRU_1956, PRU_1167, bglX, PRU_2693, PRU_2730, PRU_1940, PRU_2312, PRU_1812, PRU_2655.
  Linamarin => Acetone cyanohydrin. Linamarin + H2O <=> Acetone cyanohydrin + beta-D-Glucose (R10040, EC 3.2.1.21). Catalysed by beta-glucosidase: PRU_2786, PRU_2590, PRU_1956, PRU_1167, bglX, PRU_2693, PRU_2730, PRU_1940, PRU_2312, PRU_1812, PRU_2655.

The pathway described above: Cyanoamino acid metabolism - Xylanibacter ruminicola
KEGG pathway pru00460
Class: Metabolism > Metabolism of other amino acids
